mRNA surveillance pathway - Candidatus Nitrosomarinus catalinensis
KEGG pathway nct03015
Organism: Candidatus Nitrosomarinus catalinensis (Prokaryotes > Archaea > Nitrososphaerota > Nitrosomarinus)
Projected from a reference pathway through KEGG orthologs, so not all of it need apply to this organism.
Class: Genetic Information Processing > Translation

Genes
* prf1_1 (NMSP_0866): peptide chain release factor subunit 1 [K03265]
* prf1_2 (NMSP_0940): peptide chain release factor subunit 1 [K03265]
* NMSP_0114: protein pelota [K06965]
